Organism: Eubacterium minutum ATCC 700079, genome GCA_003433295.1 (Clostridia); 3 of 10 orthologous groups of one pathway present.

- ThrA, Homoserine dehydrogenase (COG0460; EC 1.1.1.3): AXF21_01040 (ASS40648.1, 325 aa)
- MET17, O-acetylhomoserine sulfhydrylase (COG2873; EC 2.5.1.49): AXF21_00055 (ASS40492.1, 422 aa)
- MetK, S-adenosylmethionine synthetase (COG0192; EC 2.5.1.6): AXF21_07245 (ASS41668.1, 394 aa)
Not found in this genome: MetA (COG1897), MetC (COG0626), MET2 (COG2021), MetE (COG0620), MetH1 (COG0646), MetH2 (COG1410), MetK2 (COG1812)

Pathway or system: Methionine biosynthesis.
